A KEGG organism pathway
Organism: Haloplanus rubicundus CBA1112 (Prokaryotes > Archaea > Methanobacteriota > Haloplanus)
The steps and any description are KEGG's general ones. This genome's genes are matched to them by orthology.

## Reaction sequence 1
1) Pyruvate + Thiamin diphosphate => 2-(alpha-Hydroxyethyl)thiamine diphosphate. Pyruvate + Thiamin diphosphate <=> 2-(alpha-Hydroxyethyl)thiamine diphosphate + CO2 (R00014, EC 1.2.4.1). Catalysed by pyruvate dehydrogenase E1 component subunit alpha: pdhA (DU484_02095), pdhA (DU484_09360); pyruvate dehydrogenase E1 component subunit beta: DU484_02090.
2) 2-(alpha-Hydroxyethyl)thiamine diphosphate + Enzyme N6-(lipoyl)lysine <=> [Dihydrolipoyllysine-residue acetyltransferase] S-acetyldihydrolipoyllysine + Thiamin diphosphate (R03270, EC 1.2.4.1). Catalysed by pyruvate dehydrogenase E1 component subunit alpha: pdhA; pyruvate dehydrogenase E1 component subunit beta: DU484_02090.
3) [Dihydrolipoyllysine-residue acetyltransferase] S-acetyldihydrolipoyllysine => Acetyl-CoA + Enzyme N6-(dihydrolipoyl)lysine. Acetyl-CoA + Enzyme N6-(dihydrolipoyl)lysine <=> CoA + [Dihydrolipoyllysine-residue acetyltransferase] S-acetyldihydrolipoyllysine (R02569, EC 2.3.1.12). Catalysed by pyruvate dehydrogenase E2 component (dihydrolipoyllysine-residue acetyltransferase): DU484_02085.
* Alternative to steps 1-3: Pyruvate => Acetyl-CoA. Pyruvate + CoA + NAD+ <=> Acetyl-CoA + CO2 + NADH + H+ (R00209, EC 1.2.1.104). Catalysed by pyruvate dehydrogenase E1 component subunit alpha: pdhA; pyruvate dehydrogenase E1 component subunit beta: DU484_02090; dihydrolipoyl dehydrogenase: lpdA (DU484_02010); pyruvate dehydrogenase E2 component (dihydrolipoyllysine-residue acetyltransferase): DU484_02085. Alternatively: 2 Reduced ferredoxin + Acetyl-CoA + CO2 + 2 H+ <=> 2 Oxidized ferredoxin + Pyruvate + CoA (R01196, EC 1.2.7.1). Catalysed by pyruvate ferredoxin oxidoreductase alpha subunit: DU484_09080; pyruvate ferredoxin oxidoreductase beta subunit: DU484_09075.
4) Enzyme N6-(dihydrolipoyl)lysine <=> Enzyme N6-(lipoyl)lysine. Enzyme N6-(dihydrolipoyl)lysine + NAD+ <=> Enzyme N6-(lipoyl)lysine + NADH + H+ (R07618, EC 1.8.1.4). Catalysed by dihydrolipoyl dehydrogenase: lpdA.

## Reaction sequence 2
1) Glycine + Lipoylprotein <=> [Protein]-S8-aminomethyldihydrolipoyllysine + CO2 (R03425, EC 1.4.4.2). Catalysed by glycine cleavage system P protein (glycine dehydrogenase) subunit 1: DU484_02030; glycine cleavage system P protein (glycine dehydrogenase) subunit 2: DU484_02025.
2) [Protein]-S8-aminomethyldihydrolipoyllysine + Tetrahydrofolate <=> Dihydrolipoylprotein + 5,10-Methylenetetrahydrofolate + Ammonia (R04125, EC 2.1.2.10). Catalysed by glycine cleavage system T protein (aminomethyltransferase): DU484_03010, gcvT (DU484_16080), DU484_17770.
3) Dihydrolipoylprotein <=> Lipoylprotein. Dihydrolipoylprotein + NAD+ <=> Lipoylprotein + NADH + H+ (R03815, EC 1.8.1.4). Catalysed by dihydrolipoyl dehydrogenase: lpdA.
4) From the substrate of step 2: Glycine + Tetrahydrofolate => Ammonia + 5,10-Methylenetetrahydrofolate. Glycine + Tetrahydrofolate + NAD+ <=> 5,10-Methylenetetrahydrofolate + Ammonia + CO2 + NADH + H+ (R01221, EC 1.4.1.27). Catalysed by glycine cleavage system P protein (glycine dehydrogenase) subunit 1: DU484_02030; glycine cleavage system P protein (glycine dehydrogenase) subunit 2: DU484_02025; dihydrolipoyl dehydrogenase: lpdA; glycine cleavage system T protein (aminomethyltransferase): DU484_03010, gcvT, DU484_17770; glycine cleavage system H protein: gcvH (DU484_16075).

## Reaction sequence 3 (genes listed for only part of it)
1) Octanoyl-[acp] => [Lipoyl-carrier protein E2]-N6-octanoyl-L-lysine. Reaction R12427. No gene is listed for this step.
2) [Lipoyl-carrier protein E2]-N6-octanoyl-L-lysine => Enzyme N6-(dihydrolipoyl)lysine. [Lipoyl-carrier protein E2]-N6-octanoyl-L-lysine + [Fe-S] cluster scaffold protein carrying a [4Fe-4S]2+ cluster + 2 S-Adenosyl-L-methionine + 2 Reduced [2Fe-2S] ferredoxin + 8 H+ <=> Enzyme N6-(dihydrolipoyl)lysine + [Fe-S] cluster scaffold protein + 2 Hydrogen sulfide + 4 Fe2+ + 2 L-Methionine + 2 5'-Deoxyadenosine + 2 Oxidized [2Fe-2S] ferredoxin (R12423, EC 2.8.1.8). Catalysed by lipoyl synthase: lipA (DU484_02100).
3) From the substrate of step 1: Octanoyl-[acp] => [Glycine cleavage system H]-N6-octanoyl-L-lysine. Reaction R12428. No gene is listed for this step.
4) [Glycine cleavage system H]-N6-octanoyl-L-lysine => Dihydrolipoylprotein. [Glycine cleavage system H]-N6-octanoyl-L-lysine + [Fe-S] cluster scaffold protein carrying a [4Fe-4S]2+ cluster + 2 S-Adenosyl-L-methionine + 2 Reduced [2Fe-2S] ferredoxin + 8 H+ <=> Dihydrolipoylprotein + [Fe-S] cluster scaffold protein + 2 Hydrogen sulfide + 4 Fe2+ + 2 L-Methionine + 2 5'-Deoxyadenosine + 2 Oxidized [2Fe-2S] ferredoxin (R12424, EC 2.8.1.8). Catalysed by lipoyl synthase: lipA.

## Further reactions
* Dihydrolipoylprotein => Enzyme N6-(dihydrolipoyl)lysine. Dihydrolipoylprotein + Lipoyl-carrier protein E2 <=> Glycine cleavage system H + Enzyme N6-(dihydrolipoyl)lysine (R12432, EC 2.3.1.204). Catalysed by lipoyl-[GcvH]:protein N-lipoyltransferase: DU484_04185.
* (R)-Lipoate => Lipoyl-AMP. ATP + (R)-Lipoate <=> Diphosphate + Lipoyl-AMP (R07770, EC 6.3.1.20). Catalysed by lipoate---protein ligase: DU484_05855.
* Octanoic acid => [Lipoyl-carrier protein E2]-N6-octanoyl-L-lysine. ATP + Octanoic acid + Lipoyl-carrier protein E2 <=> [Lipoyl-carrier protein E2]-N6-octanoyl-L-lysine + AMP + Diphosphate (R12429, EC 6.3.1.20). Catalysed by lipoate---protein ligase: DU484_05855.
* (R)-Lipoate => Lipoylprotein. ATP + (R)-Lipoate + Glycine cleavage system H <=> Lipoylprotein + AMP + Diphosphate (R12433, EC 6.3.1.20). Catalysed by lipoate---protein ligase: DU484_05855.
* Dihydrolipoate => Dihydrolipoyl-AMP. ATP + Dihydrolipoate <=> Dihydrolipoyl-AMP + Diphosphate (R12434). Catalysed by lipoate---protein ligase: DU484_05855.
* (R)-Lipoate => Enzyme N6-(lipoyl)lysine. ATP + (R)-Lipoate + Lipoyl-carrier protein E2 <=> Enzyme N6-(lipoyl)lysine + AMP + Diphosphate (R12449, EC 6.3.1.20). Catalysed by lipoate---protein ligase: DU484_05855.

The pathway described above: Lipoic acid metabolism - Haloplanus rubicundus CBA1112
KEGG pathway haq00785
Class: Metabolism > Metabolism of cofactors and vitamins

## Modules complete in this genome
* Glycine cleavage system (M00621)
* Pyruvate oxidation, pyruvate => acetyl-CoA (M00307)
